Propanoate degradation in Corynebacterium durum F0235

Class: Organic acid metabolism. Proteins placed by automatic annotation (unreviewed entries).

Member: aconitate hydratase (EC 4.2.1.3); 2-methylisocitrate dehydratase (EC 4.2.1.99). Genes: HMPREF9997_01110 (L1MHS5)
  citrate = D-threo-isocitrate [RHEA:10336]
  (2S,3R)-3-hydroxybutane-1,2,3-tricarboxylate = 2-methyl-cis-aconitate + H2O [RHEA:17941]
Member: 2-methylisocitrate dehydratase (EC 4.2.1.99). Genes: leuC (HMPREF9997_00348, L1MM70)
  (2S,3R)-3-hydroxybutane-1,2,3-tricarboxylate = 2-methyl-cis-aconitate + H2O [RHEA:17941]
